Other glycan degradation - Parasteatoda tepidariorum (common house spider)
KEGG pathway ptep00511
Organism: Parasteatoda tepidariorum (common house spider) (Eukaryotes > Animals > other Arthropods > Chelicerates)
Derived from the reference map by orthology, which does not show that the pathway is active here.
Class: Metabolism > Glycan biosynthesis and metabolism

[Genes]
- 107437645: beta-galactosidase isoform X2 [K12309; EC 3.2.1.23]
- 107445031: beta-galactosidase isoform X2 [K12309; EC 3.2.1.23]
- 107442242: beta-hexosaminidase subunit beta [K12373; EC 3.2.1.52]
- 107457439: beta-hexosaminidase subunit alpha [K12373; EC 3.2.1.52]
- 107442412: hexosaminidase
- 107450828: hexosaminidase
- isoform: X1 [K14459; EC 3.2.1.52]
- 107452981: hexosaminidase
- 107452992: hexosaminidase
- 107444132: alpha-mannosidase 2 [K01191; EC 3.2.1.24]
- 107449137: alpha-mannosidase 2C1 [K01191; EC 3.2.1.24]
- alpha-Man-IIb (107454181): alpha-mannosidase 2 [K01191; EC 3.2.1.24]
- 107448633: lysosomal alpha-mannosidase [K12311; EC 3.2.1.24]
- LManII (107456447): lysosomal alpha-mannosidase isoform X1 [K12311; EC 3.2.1.24]
- beta-Man (107456313): beta-mannosidase isoform X1 [K01192; EC 3.2.1.25]
- Fuca (107455614): LOW QUALITY PROTEIN: alpha-L-fucosidase [K01206; EC 3.2.1.51]
- 107442172: N(4)-(Beta-N-acetylglucosaminyl)-L-asparaginase isoform X1 [K01444; EC 3.5.1.26]
- 107442203: lysosomal acid glucosylceramidase [K01201; EC 3.2.1.45]
